Organism: Denitromonas halophila. Proteins placed by automatic annotation (unreviewed entries).

Sub-pathway: UDP from UMP (UMPK route)
Step 1 of 1: UMP kinase (EC 2.7.4.22). Genes: pyrH (FHP91_14060, A0A557QLW7)
  UMP + ATP = UDP + ADP [RHEA:24400]

Sub-pathway: CTP from UDP
Step 2 of 2: CTP synthase (glutamine hydrolyzing) (EC 6.3.4.2). Genes: pyrG (FHP91_14480, A0A557QM56)
  UTP + L-glutamine + ATP + H2O = CTP + L-glutamate + ADP + phosphate + 2 H(+) [RHEA:26426]
  L-glutamine + H2O = L-glutamate + NH4(+) [RHEA:15889]
  UTP + NH4(+) + ATP = CTP + ADP + phosphate + 2 H(+) [RHEA:16597]

Pathway: CTP biosynthesis via de novo pathway (pyrimidine metabolism) in Denitromonas halophila.
